RNA biosynthesis > RNA polymerase II-dependent transcription > transcription co-activation > SAGA complex > DUB histone deubiquitinating module
Malus domestica, MapMan bin assignment (PLAZA 5.0)

Identifier: 15.3.4.3.2
Parent bin: RNA biosynthesis > RNA polymerase II-dependent transcription > transcription co-activation > SAGA complex
Child terms with annotated genes: RNA biosynthesis > RNA polymerase II-dependent transcription > transcription co-activation > SAGA complex > DUB histone deubiquitinating module > component SGF11 (6); RNA biosynthesis > RNA polymerase II-dependent transcription > transcription co-activation > SAGA complex > DUB histone deubiquitinating module > component UBP22 (4); RNA biosynthesis > RNA polymerase II-dependent transcription > transcription co-activation > SAGA complex > DUB histone deubiquitinating module > component SUS1/ENY2 (2)

RNA biosynthesis > RNA polymerase II-dependent transcription > transcription co-activation > SAGA complex > DUB histone deubiquitinating module > component SGF11 (6):
- MD11G1066600
- MD03G1063100
- MD11G1152800
- MD11G1066800
- MD11G1071300
- MD11G1153100

RNA biosynthesis > RNA polymerase II-dependent transcription > transcription co-activation > SAGA complex > DUB histone deubiquitinating module > component UBP22 (4):
MD02G1020200, MD08G1052900, MD15G1042700, MD15G1163000

RNA biosynthesis > RNA polymerase II-dependent transcription > transcription co-activation > SAGA complex > DUB histone deubiquitinating module > component SUS1/ENY2 (2):
- MD09G1011100
- MD00G1139400
